Glycolysis/gluconeogenesis in Paraburkholderia fungorum
Subsystem of Paraburkholderia_fungorum_MAG_01_testmultiplegenomes (TheMEMOLab/SalmonMicrobialGenomeAtlas_SMGA), a genome-scale metabolic model of Paraburkholderia fungorum. It holds 20 reactions and 17 genes.

1. alcohol dehydrogenase (ethanol), EC 1.1.1.1, 1.1.1.71
   Ethanol + NAD+ <=> Acetaldehyde + H+ + NADH  (cytosol)
   Genes: Paraburkholderia_fungorum_MAG_01__testmultiplegenomes.RAST.CDS.1833

2. Aldehyde Dehydrogenase (Acetaldehyde, NAD), EC 1.2.1.3, 1.2.1.5
   Acetaldehyde + H2O + NAD+ => Acetate + 2 H+ + NADH  (cytosol)
   Genes: Paraburkholderia_fungorum_MAG_01__testmultiplegenomes.RAST.CDS.2208 or Paraburkholderia_fungorum_MAG_01__testmultiplegenomes.RAST.CDS.1016 or Paraburkholderia_fungorum_MAG_01__testmultiplegenomes.RAST.CDS.1228 or Paraburkholderia_fungorum_MAG_01__testmultiplegenomes.RAST.CDS.1442 or Paraburkholderia_fungorum_MAG_01__testmultiplegenomes.RAST.CDS.780 or Paraburkholderia_fungorum_MAG_01__testmultiplegenomes.RAST.CDS.1515

3. Acetyl Coenzyme A Synthetase, EC 6.2.1.1
   Acetate + ATP + CoA => Acetyl-CoA + AMP + Diphosphate  (cytosol)

4. Aldehyde Dehydrogenase (Acetaldehyde, NADP), EC 1.2.1.-, 1.2.1.4, 1.2.1.5
   Acetaldehyde + H2O + NADP+ => Acetate + 2 H+ + NADPH  (cytosol)
   Genes: Paraburkholderia_fungorum_MAG_01__testmultiplegenomes.RAST.CDS.1786

5. aldehyde dehydrogenase D glyceraldehyde NAD
   D-Glyceraldehyde + H2O + NAD+ => D-glycerate + 2 H+ + NADH  (cytosol)
   Genes: Paraburkholderia_fungorum_MAG_01__testmultiplegenomes.RAST.CDS.1442 or Paraburkholderia_fungorum_MAG_01__testmultiplegenomes.RAST.CDS.780 or Paraburkholderia_fungorum_MAG_01__testmultiplegenomes.RAST.CDS.1515 or Paraburkholderia_fungorum_MAG_01__testmultiplegenomes.RAST.CDS.1228 or Paraburkholderia_fungorum_MAG_01__testmultiplegenomes.RAST.CDS.2208 or Paraburkholderia_fungorum_MAG_01__testmultiplegenomes.RAST.CDS.1016

6. Enolase, EC 4.2.1.11
   D-Glycerate 2-phosphate <=> H2O + Phosphoenolpyruvate  (cytosol)

7. Pyruvate Kinase, EC 2.7.1.40
   ADP + H+ + Phosphoenolpyruvate => ATP + Pyruvate  (cytosol)
   Genes: Paraburkholderia_fungorum_MAG_01__testmultiplegenomes.RAST.CDS.2179

8. GTP:Pyruvate O2-Phosphotransferase
   GDP + H+ + Phosphoenolpyruvate => GTP + Pyruvate  (cytosol)
   Genes: Paraburkholderia_fungorum_MAG_01__testmultiplegenomes.RAST.CDS.2179

9. CTP:Pyruvate O2-Phosphotransferase
   CDP + H+ + Phosphoenolpyruvate => CTP + Pyruvate  (cytosol)
   Genes: Paraburkholderia_fungorum_MAG_01__testmultiplegenomes.RAST.CDS.2179

10. UTP:Pyruvate O2-Phosphotransferase
   H+ + Phosphoenolpyruvate + UDP => Pyruvate + UTP  (cytosol)
   Genes: Paraburkholderia_fungorum_MAG_01__testmultiplegenomes.RAST.CDS.2179

11. DATP:Pyruvate O2-Phosphotransferase, EC 2.7.1.40
   dADP + H+ + Phosphoenolpyruvate => dATP + Pyruvate  (cytosol)
   Genes: Paraburkholderia_fungorum_MAG_01__testmultiplegenomes.RAST.CDS.2179

12. DATP:Pyruvate O2-Phosphotransferase
   dGDP + H+ + Phosphoenolpyruvate => dGTP + Pyruvate  (cytosol)
   Genes: Paraburkholderia_fungorum_MAG_01__testmultiplegenomes.RAST.CDS.2179

13. Fructose-Bisphosphate Aldolase, EC 4.1.2.13
   D-Fructose 1,6-bisphosphate <=> Dihydroxyacetone phosphate + Glyceraldehyde 3-phosphate  (cytosol)
   Genes: Paraburkholderia_fungorum_MAG_01__testmultiplegenomes.RAST.CDS.2180

14. Glyceraldehyde-3-Phosphate Dehydrogenase, EC 1.2.1.12, 1.2.1.59
   Glyceraldehyde 3-phosphate + NAD+ + phosphate <=> 3-Phospho-D-glyceroyl phosphate + H+ + NADH  (cytosol)
   Genes: Paraburkholderia_fungorum_MAG_01__testmultiplegenomes.RAST.CDS.2052

15. Acylphosphatase, EC 3.6.1.7
   3-Phospho-D-glyceroyl phosphate + H2O => 3-Phospho-D-glycerate + H+ + phosphate  (cytosol)
   Genes: Paraburkholderia_fungorum_MAG_01__testmultiplegenomes.RAST.CDS.1241

16. Phosphoglycerate Kinase, EC 2.7.2.3
   3-Phospho-D-glycerate + ATP <=> 3-Phospho-D-glyceroyl phosphate + ADP  (cytosol)
   Genes: Paraburkholderia_fungorum_MAG_01__testmultiplegenomes.RAST.CDS.2178

17. Phosphoglycerate Mutase, EC 5.4.2.1, 5.4.2.11, 5.4.2.12
   D-Glycerate 2-phosphate <=> 3-Phospho-D-glycerate  (cytosol)
   Genes: Paraburkholderia_fungorum_MAG_01__testmultiplegenomes.RAST.CDS.2377

18. Fructose-Bisphosphatase, EC 3.1.3.11
   D-Fructose 1,6-bisphosphate + H2O => D-Fructose 6-phosphate + phosphate  (cytosol)
   Genes: Paraburkholderia_fungorum_MAG_01__testmultiplegenomes.RAST.CDS.1141

19. Hexokinase (D-Glucose:ATP), EC 2.7.1.1, 2.7.1.2
   ATP + D-glucose => ADP + D-Glucose 6-phosphate + H+  (cytosol)
   Genes: Paraburkholderia_fungorum_MAG_01__testmultiplegenomes.RAST.CDS.728

20. Phosphoenolpyruvate Carboxykinase (GTP)
   GTP + Oxaloacetate => CO2 + GDP + Phosphoenolpyruvate  (cytosol)
   Genes: Paraburkholderia_fungorum_MAG_01__testmultiplegenomes.RAST.CDS.295